Organism: Evansella caseinilytica. Proteins placed by automatic annotation (unreviewed entries).

Member: pyridoxal 5'-phosphate synthase (glutamine hydrolyzing) (EC 4.3.3.6). Genes: pdxS (SAMN05421736_12939, A0A1H3UY25)
  aldehydo-D-ribose 5-phosphate + D-glyceraldehyde 3-phosphate + L-glutamine = pyridoxal 5'-phosphate + L-glutamate + phosphate + 3 H2O + H(+) [RHEA:31507]
Member: pyridoxal 5'-phosphate synthase (glutamine hydrolyzing) (EC 4.3.3.6); glutaminase (EC 3.5.1.2). Genes: pdxT (SAMN05421736_12938, A0A1H3UY33)
  aldehydo-D-ribose 5-phosphate + D-glyceraldehyde 3-phosphate + L-glutamine = pyridoxal 5'-phosphate + L-glutamate + phosphate + 3 H2O + H(+) [RHEA:31507]
  L-glutamine + H2O = L-glutamate + NH4(+) [RHEA:15889]

Pathway: pyridoxal 5'-phosphate biosynthesis (cofactor biosynthesis) in Evansella caseinilytica.
